MapMan bin: RNA biosynthesis > RNA polymerase II-dependent transcription > transcription termination > helicase (SEN1)
Species: Acer truncatum
Database: MapMan bin assignment (PLAZA 5.0)
Identifier: 15.3.6.1
Parent bin: RNA biosynthesis > RNA polymerase II-dependent transcription > transcription termination

Genes assigned to this bin (1):
- Atru.chr1.2637
